EMBL GEMs Inquilinus limosus: Glycine, serine, alanine, and threonine metabolism
Organism: Inquilinus limosus
3 reactions and 4 genes.
The model file names no subsystems; reactions are grouped by the subsystem or pathway that their identifiers have in BiGG, VMH, KEGG or MetaCyc, so a group may be only a fragment of its pathway.

reaction | equation | compartment | EC | gene rule | PMID
HSDx | L-Homoserine + NAD+ <-> L-Aspartate 4-semialdehyde + H+ + NADH | cytosol | 1.1.1.3 | WP_088155746.1 | -
L-allo-Threonine Aldolase | L-Allo-threonine -> Acetaldehyde + Glycine | cytosol | 4.1.2.5 | WP_088150503.1 or WP_088156703.1 | -
Threonine aldolase | L-Threonine -> Acetaldehyde + Glycine | cytosol | 4.1.2.5 | WP_088150503.1 or WP_088156011.1 or WP_088156703.1 | -

Genes: WP_088155746.1, WP_088150503.1, WP_088156703.1, WP_088156011.1